Protein translocation > endoplasmic reticulum
Chenopodium quinoa, MapMan bin assignment (PLAZA 5.0)

Identifier: 23.3
Parent bin: Protein translocation
Child terms with annotated genes: Protein translocation > endoplasmic reticulum > co-translational insertion system (33); Protein translocation > endoplasmic reticulum > GET post-translational insertion system (8)

Protein translocation > endoplasmic reticulum > co-translational insertion system (33):
- AUR62034834
- AUR62030996
- LOC110716156 (protein transport protein Sec61 subunit alpha-like)
- LOC110711665 (signal recognition particle 54 kDa protein 2-like)
- AUR62017138
- LOC110716828 (signal recognition particle receptor subunit beta-like)
- AUR62017854
- LOC110681757 (signal recognition particle 54 kDa protein 2-like)
- LOC110716567 (signal recognition particle receptor subunit beta-like)
- AUR62035656
- LOC110681954 (signal recognition particle receptor subunit alpha-like)
- AUR62026225
- LOC110683541 (outer envelope protein 61-like)
- AUR62017837
- AUR62013713
- LOC110688195 (outer envelope protein 61-like)
- LOC110729572 (dnaJ protein ERDJ2A-like)
- LOC110684010 (signal recognition particle subunit SRP68-like)
- LOC110703227 (signal recognition particle 54 kDa protein 2)
- LOC110693885 (dnaJ protein ERDJ2A-like)
- LOC110700389 (protein transport protein Sec61 subunit alpha-like)
- LOC110717524 (signal recognition particle 19 kDa protein-like)
- LOC110686881 (signal recognition particle subunit SRP68-like)
- LOC110721583 (signal recognition particle 9 kDa protein)
- LOC110736335 (protein transport protein Sec61 subunit alpha-like)
- LOC110707053 (signal recognition particle subunit SRP72-like)
- LOC110713684 (signal recognition particle 14 kDa protein-like)
- LOC110736225 (translocation protein SEC62-like)
- LOC110698638 (signal recognition particle 54 kDa protein 2-like)
- LOC110738615 (signal recognition particle 19 kDa protein-like)
- LOC110694044 (signal recognition particle subunit SRP68-like)
- LOC110720459 (signal recognition particle 9 kDa protein-like)
- LOC110681936 (protein transport protein Sec61 subunit gamma-1-like)

Protein translocation > endoplasmic reticulum > GET post-translational insertion system (8):
LOC110702247, LOC110685370, LOC110710320, LOC110729590, LOC110724631, LOC110709786, LOC110714602, AUR62031422
